# Valine, leucine and isoleucine degradation - Nasonia vitripennis (jewel wasp)
KEGG pathway nvi00280
Organism: Nasonia vitripennis (jewel wasp) (Eukaryotes > Animals > Insects > Hymenoptera)
Derived from the reference map by orthology, which does not show that the pathway is active here.
Class: Metabolism > Amino acid metabolism

## Leucine degradation, leucine => acetoacetate + acetyl-CoA (module M00036, complete in this genome)
Step 1: L-Leucine <=> 4-Methyl-2-oxopentanoate. L-Leucine + 2-Oxoglutarate <=> 4-Methyl-2-oxopentanoate + L-Glutamate (R01090, EC 2.6.1.42). Catalysed by branched-chain amino acid aminotransferase: Bcat (100117605).
Step 2: 4-Methyl-2-oxopentanoate + Enzyme N6-(lipoyl)lysine => [Dihydrolipoyllysine-residue (2-methylpropanoyl)transferase] S-(3-methylbutanoyl)dihydrolipoyllysine. 4-Methyl-2-oxopentanoate + Thiamin diphosphate <=> 3-Methyl-1-hydroxybutyl-ThPP + CO2 (R07601, EC 1.2.4.4). Catalysed by 2-oxoisovalerate dehydrogenase E1 component subunit alpha: 100116926, 100123532; 2-oxoisovalerate dehydrogenase E1 component subunit beta: BckdhB (100119698). Then: 3-Methyl-1-hydroxybutyl-ThPP + Enzyme N6-(lipoyl)lysine <=> [Dihydrolipoyllysine-residue (2-methylpropanoyl)transferase] S-(3-methylbutanoyl)dihydrolipoyllysine + Thiamin diphosphate (R07602, EC 1.2.4.4). Catalysed by 2-oxoisovalerate dehydrogenase E1 component subunit alpha: 100116926, 100123532; 2-oxoisovalerate dehydrogenase E1 component subunit beta: BckdhB.
Step 3: [Dihydrolipoyllysine-residue (2-methylpropanoyl)transferase] S-(3-methylbutanoyl)dihydrolipoyllysine => 3-Methylbutanoyl-CoA + Enzyme N6-(dihydrolipoyl)lysine. 3-Methylbutanoyl-CoA + Enzyme N6-(dihydrolipoyl)lysine <=> CoA + [Dihydrolipoyllysine-residue (2-methylpropanoyl)transferase] S-(3-methylbutanoyl)dihydrolipoyllysine (R04097, EC 2.3.1.168). Catalysed by 2-oxoisovalerate dehydrogenase E2 component (dihydrolipoyl transacylase): Dbct (100122501).
Step 4: Enzyme N6-(dihydrolipoyl)lysine => Enzyme N6-(lipoyl)lysine. Enzyme N6-(dihydrolipoyl)lysine + NAD+ <=> Enzyme N6-(lipoyl)lysine + NADH + H+ (R07618, EC 1.8.1.4). Catalysed by dihydrolipoyl dehydrogenase: 100118709.
Step 5: From the product of step 3: 3-Methylbutanoyl-CoA => 3-Methylcrotonyl-CoA. 3-Methylbutanoyl-CoA + FAD <=> 3-Methylcrotonyl-CoA + FADH2 (R04095, EC 1.3.8.4, 1.3.8.7). Catalysed by acyl-CoA dehydrogenase: Mcad (100114108); isovaleryl-CoA dehydrogenase: 100123480.
Step 6: 3-Methylcrotonyl-CoA => 3-Methylglutaconyl-CoA. ATP + 3-Methylcrotonyl-CoA + HCO3- <=> ADP + Orthophosphate + 3-Methylglutaconyl-CoA (R04138, EC 6.4.1.4). Catalysed by 3-methylcrotonyl-CoA carboxylase alpha subunit: Mccc1 (100117061); 3-methylcrotonyl-CoA carboxylase beta subunit: Mccc2 (100121033).
Step 7: 3-Methylglutaconyl-CoA <=> (S)-3-Hydroxy-3-methylglutaryl-CoA. (S)-3-Hydroxy-3-methylglutaryl-CoA <=> 3-Methylglutaconyl-CoA + H2O (R02085, EC 4.2.1.18). Catalysed by methylglutaconyl-CoA hydratase: 100121877.
Step 8: (S)-3-Hydroxy-3-methylglutaryl-CoA => Acetoacetate. (S)-3-Hydroxy-3-methylglutaryl-CoA <=> Acetyl-CoA + Acetoacetate (R01360, EC 4.1.3.4). Catalysed by hydroxymethylglutaryl-CoA lyase: Hmgcl (100120133).

## Further reactions
3-Methyl-2-oxobutanoic acid + Thiamin diphosphate => 2-Methyl-1-hydroxypropyl-ThPP. 3-Methyl-2-oxobutanoic acid + Thiamin diphosphate <=> 2-Methyl-1-hydroxypropyl-ThPP + CO2 (R07599, EC 1.2.4.4). Catalysed by 2-oxoisovalerate dehydrogenase E1 component subunit alpha: 100116926, 100123532; 2-oxoisovalerate dehydrogenase E1 component subunit beta: BckdhB.
2-Methyl-1-hydroxypropyl-ThPP + Enzyme N6-(lipoyl)lysine <=> [Dihydrolipoyllysine-residue (2-methylpropanoyl)transferase] S-(2-methylpropanoyl)dihydrolipoyllysine + Thiamin diphosphate (R07600, EC 1.2.4.4). Catalysed by 2-oxoisovalerate dehydrogenase E1 component subunit alpha: 100116926, 100123532; 2-oxoisovalerate dehydrogenase E1 component subunit beta: BckdhB.
(S)-3-Methyl-2-oxopentanoic acid + Thiamin diphosphate => 2-Methyl-1-hydroxybutyl-ThPP. (S)-3-Methyl-2-oxopentanoic acid + Thiamin diphosphate <=> 2-Methyl-1-hydroxybutyl-ThPP + CO2 (R07603, EC 1.2.4.4). Catalysed by 2-oxoisovalerate dehydrogenase E1 component subunit alpha: 100116926, 100123532; 2-oxoisovalerate dehydrogenase E1 component subunit beta: BckdhB.
Enzyme N6-(lipoyl)lysine + 2-Methyl-1-hydroxybutyl-ThPP => [Dihydrolipoyllysine-residue (2-methylpropanoyl)transferase] S-(2-methylbutanoyl)dihydrolipoyllysine + Thiamin diphosphate. 2-Methyl-1-hydroxybutyl-ThPP + Enzyme N6-(lipoyl)lysine <=> [Dihydrolipoyllysine-residue (2-methylpropanoyl)transferase] S-(2-methylbutanoyl)dihydrolipoyllysine + Thiamin diphosphate (R07604, EC 1.2.4.4). Catalysed by 2-oxoisovalerate dehydrogenase E1 component subunit alpha: 100116926, 100123532; 2-oxoisovalerate dehydrogenase E1 component subunit beta: BckdhB.
[Dihydrolipoyllysine-residue (2-methylpropanoyl)transferase] S-(2-methylbutanoyl)dihydrolipoyllysine => (S)-2-Methylbutanoyl-CoA + Enzyme N6-(dihydrolipoyl)lysine. (S)-2-Methylbutanoyl-CoA + Enzyme N6-(dihydrolipoyl)lysine <=> CoA + [Dihydrolipoyllysine-residue (2-methylpropanoyl)transferase] S-(2-methylbutanoyl)dihydrolipoyllysine (R03174, EC 2.3.1.168). Catalysed by 2-oxoisovalerate dehydrogenase E2 component (dihydrolipoyl transacylase): Dbct.
(S)-2-Methylbutanoyl-CoA => 2-Methylbut-2-enoyl-CoA. (S)-2-Methylbutanoyl-CoA + Acceptor <=> 2-Methylbut-2-enoyl-CoA + Reduced acceptor (R03172, EC 1.3.8.1, 1.3.8.5, 1.3.8.7). Catalysed by butyryl-CoA dehydrogenase: Arc42 (100123507); acyl-CoA dehydrogenase: Mcad; short-chain 2-methylacyl-CoA dehydrogenase: 100120366, 103315463.
2-Methylbut-2-enoyl-CoA => (2S,3S)-3-Hydroxy-2-methylbutanoyl-CoA. (2S,3S)-3-Hydroxy-2-methylbutanoyl-CoA <=> 2-Methylbut-2-enoyl-CoA + H2O (R04204, EC 4.2.1.17). Catalysed by enoyl-CoA hydratase: Echs1 (100121569); enoyl-CoA hydratase / long-chain 3-hydroxyacyl-CoA dehydrogenase: Mtpalpha (100121740).
(2S,3S)-3-Hydroxy-2-methylbutanoyl-CoA <=> 2-Methylacetoacetyl-CoA. (2S,3S)-3-Hydroxy-2-methylbutanoyl-CoA + NAD+ <=> 2-Methylacetoacetyl-CoA + NADH + H+ (R04203, EC 1.1.1.178, 1.1.1.35). Catalysed by 3-hydroxyacyl-CoA dehydrogenase / 3-hydroxy-2-methylbutyryl-CoA dehydrogenase: scu (100114736).
2-Methylacetoacetyl-CoA => Propanoyl-CoA + Acetyl-CoA. Propanoyl-CoA + Acetyl-CoA <=> CoA + 2-Methylacetoacetyl-CoA (R00927, EC 2.3.1.16). Catalysed by acetyl-CoA acyltransferase 2: yip2 (100115937); acetyl-CoA acyltransferase: Mtpbeta (100115579).
Acetyl-CoA <=> Acetoacetyl-CoA. 2 Acetyl-CoA <=> CoA + Acetoacetyl-CoA (R00238, EC 2.3.1.16, 2.3.1.9). Catalysed by acetyl-CoA C-acetyltransferase: Acat1 (100117970), Acat2 (100123392); acetyl-CoA acyltransferase 2: yip2; acetyl-CoA acyltransferase: Mtpbeta.
Acetyl-CoA + Acetoacetyl-CoA => (S)-3-Hydroxy-3-methylglutaryl-CoA. (S)-3-Hydroxy-3-methylglutaryl-CoA + CoA <=> Acetyl-CoA + H2O + Acetoacetyl-CoA (R01978, EC 2.3.3.10). Catalysed by hydroxymethylglutaryl-CoA synthase: Hmgs (100116401).
[Dihydrolipoyllysine-residue (2-methylpropanoyl)transferase] S-(2-methylpropanoyl)dihydrolipoyllysine => 2-Methylpropanoyl-CoA + Enzyme N6-(dihydrolipoyl)lysine. 2-Methylpropanoyl-CoA + Enzyme N6-(dihydrolipoyl)lysine <=> CoA + [Dihydrolipoyllysine-residue (2-methylpropanoyl)transferase] S-(2-methylpropanoyl)dihydrolipoyllysine (R02662, EC 2.3.1.168). Catalysed by 2-oxoisovalerate dehydrogenase E2 component (dihydrolipoyl transacylase): Dbct.
2-Methylpropanoyl-CoA => 2-Methylprop-2-enoyl-CoA. 2-Methylpropanoyl-CoA + Acceptor <=> 2-Methylprop-2-enoyl-CoA + Reduced acceptor (R02661, EC 1.3.8.1, 1.3.8.5, 1.3.8.7). Catalysed by butyryl-CoA dehydrogenase: Arc42; acyl-CoA dehydrogenase: Mcad; short-chain 2-methylacyl-CoA dehydrogenase: 100120366, 103315463.
2-Methylprop-2-enoyl-CoA => (S)-3-Hydroxyisobutyryl-CoA. 2-Methylprop-2-enoyl-CoA + H2O <=> (S)-3-Hydroxyisobutyryl-CoA (R04224, EC 4.2.1.17). Catalysed by enoyl-CoA hydratase: Echs1; enoyl-CoA hydratase / long-chain 3-hydroxyacyl-CoA dehydrogenase: Mtpalpha.
(S)-3-Hydroxyisobutyryl-CoA => (S)-3-Hydroxyisobutyrate. (S)-3-Hydroxyisobutyryl-CoA + H2O <=> CoA + (S)-3-Hydroxyisobutyrate (R05064, EC 3.1.2.4). Catalysed by 3-hydroxyisobutyryl-CoA hydrolase: Hibch (100121990).
(S)-3-Hydroxyisobutyrate <=> (S)-Methylmalonate semialdehyde. (S)-3-Hydroxyisobutyrate + NAD+ <=> (S)-Methylmalonate semialdehyde + NADH + H+ (R05066, EC 1.1.1.31). Catalysed by 3-hydroxyisobutyrate/3-hydroxypropionate dehydrogenase: 100119485.
(S)-Methylmalonate semialdehyde => Methylmalonate. (S)-Methylmalonate semialdehyde + NAD+ + H2O <=> Methylmalonate + NADH + H+ (R03869, EC 1.2.1.3). Catalysed by aldehyde dehydrogenase (NAD+): 100119724, 100119754, Aldh (100120559); aldehyde dehydrogenase family 7 member A1: Aldh7A1 (100499205).
Methylmalonate => (R)-Methylmalonyl-CoA. Methylmalonate + CoA + ATP <=> (R)-Methylmalonyl-CoA + AMP + Diphosphate (R03383, EC 6.2.1.-). Catalysed by malonyl-CoA/methylmalonyl-CoA synthetase: Acsf3 (100123908).
3-Methylcrotonyl-CoA <=> 3-Hydroxyisovaleryl-CoA. 3-Hydroxyisovaleryl-CoA <=> 3-Methylcrotonyl-CoA + H2O (R04137, EC 4.2.1.17). Catalysed by enoyl-CoA hydratase: Echs1; enoyl-CoA hydratase / long-chain 3-hydroxyacyl-CoA dehydrogenase: Mtpalpha.
Acetoacetate <=> Acetoacetyl-CoA. Succinyl-CoA + Acetoacetate <=> Succinate + Acetoacetyl-CoA (R00410, EC 2.8.3.5). Catalysed by 3-oxoacid CoA-transferase: SCOT (100122534).
L-Valine <=> 3-Methyl-2-oxobutanoic acid. L-Valine + 2-Oxoglutarate <=> 3-Methyl-2-oxobutanoic acid + L-Glutamate (R01214, EC 2.6.1.42). Catalysed by branched-chain amino acid aminotransferase: Bcat.
(R)-3-Amino-2-methylpropanoate <=> 2-Methyl-3-oxopropanoate. (R)-3-Amino-2-methylpropanoate + Pyruvate <=> 2-Methyl-3-oxopropanoate + L-Alanine (R02050, EC 2.6.1.40). Catalysed by alanine-glyoxylate transaminase / (R)-3-amino-2-methylpropionate-pyruvate transaminase: 100123739.
2-Methyl-3-oxopropanoate => Propanoyl-CoA. 2-Methyl-3-oxopropanoate + CoA + NAD+ <=> Propanoyl-CoA + CO2 + NADH + H+ (R00922, EC 1.2.1.27). Catalysed by malonate-semialdehyde dehydrogenase (acetylating) / methylmalonate-semialdehyde dehydrogenase: 100114161.
L-Isoleucine <=> (S)-3-Methyl-2-oxopentanoic acid. L-Isoleucine + 2-Oxoglutarate <=> (S)-3-Methyl-2-oxopentanoic acid + L-Glutamate (R02199, EC 2.6.1.42). Catalysed by branched-chain amino acid aminotransferase: Bcat.
L-3-Aminoisobutanoate <=> (S)-Methylmalonate semialdehyde. L-3-Aminoisobutanoate + 2-Oxoglutarate <=> (S)-Methylmalonate semialdehyde + L-Glutamate (R04188, EC 2.6.1.22). Catalysed by 4-aminobutyrate aminotransferase / (S)-3-amino-2-methylpropionate transaminase: Gabat (100121289).

## Modules complete in this genome
Leucine degradation, leucine => acetoacetate + acetyl-CoA (M00036)
